Pantothenate/CoA biosynthesis in Diaminobutyricimonas LJ205

Genome GCF_009755725.1 (Actinomycetota); 9 of 13 orthologous groups present.

- PanB, Ketopantoate hydroxymethyltransferase (COG0413; EC 2.1.2.11): GO591_RS07635 (WP_157156277.1, 271 aa)
- PanE, Ketopantoate reductase (COG1893; EC 1.1.1.169): GO591_RS03975 (WP_157155619.1, 333 aa)
- PanD, Aspartate 1-decarboxylase (COG0853; EC 4.1.1.11): GO591_RS00405 (WP_157157700.1, 136 aa)
- GadA, Aspartate 1-decarboxylase (COG0076; EC 4.1.1.11): GO591_RS05340 (WP_157155867.1, 473 aa)
- PanC, Pantothenate synthetase (pantoate--beta-alanine ligase, AMP-forming) (COG0414; EC 6.3.2.1): GO591_RS14180 (WP_157157414.1, 276 aa)
- CoaA, Pantothenate kinase (COG1072; EC 2.7.1.33): GO591_RS06250 (WP_232466294.1, 229 aa), GO591_RS12670 (WP_157157150.1, 315 aa)
- CoaBC, Phosphopantothenoylcysteine synthetase (COG0452; EC 4.1.1.36;EC 6.3.2.5): GO591_RS06625 (WP_157156093.1, 400 aa)
- CoaD, Phosphopantetheine adenylyltransferase (COG0669; EC 2.7.7.3): GO591_RS09540 (WP_157156601.1, 162 aa)
- CoaE, Dephospho-CoA kinase (COG0237; EC 2.7.1.24): GO591_RS06795 (WP_157156124.1, 207 aa)
Not found in this genome: aPPS (COG1701), PanK (COG5146), PoK (COG1829), CAB4 (COG1019)
